AGORA2 Blautia producta ERR2221380: Wood-Ljungdahl Pathway
Organism: Blautia producta ERR2221380
6 reactions.

1. CODH/Acetyl-CoA synthase (Wood-Ljundahl) (CODH_ACS), EC 2.3.1.169
   CO2 + CoA + Reduced ferredoxin + Methylcorrinoid iron sulfur protein → Acetyl-CoA + Corrinoid Iron sulfur protein + Oxidized ferredoxin + H2O + H+  (cytosol)

2. Methyltetrahydrofolate:corrinoid/iron-sulfur protein methyltransferase (MeTr) (METR), EC 2.1.1.258
   5-Methyltetrahydrofolate + Corrinoid Iron sulfur protein ⇌ Methylcorrinoid iron sulfur protein + 5,6,7,8-Tetrahydrofolate  (cytosol)

3. Formate Dehydrogenase(Ferredoxin dependent) (FDHfdx)
   CO2 + Reduced ferredoxin ⇌ Oxidized ferredoxin + Formate + H+  (cytosol)

4. Ferredoxin NADPH linked hydrogenase (HYDFDN2rfdx)
   Reduced ferredoxin + H+ + NADPH ⇌ Oxidized ferredoxin + 2 Hydrogen + NADP+  (cytosol)

5. Ferredoxin NADH linked hydrogenase (HYDFDNrfdx)
   Reduced ferredoxin + H+ + NADH ⇌ Oxidized ferredoxin + 2 Hydrogen + NAD+  (cytosol)

6. 5,10-methylenetetrahydrofolate reductase (Ferredoxin) Electron bifurcating (MTHFRfdx), EC 1.5.7.1
   Oxidized ferredoxin + 3 H+ + 5,10-Methylenetetrahydrofolate + 2 NADH ⇌ 5-Methyltetrahydrofolate + Reduced ferredoxin + 2 NAD+  (cytosol)